# Fatty acid degradation - Methylorubrum sp. GM97
KEGG pathway metq00071
Organism: Methylorubrum sp. GM97 (Prokaryotes > Bacteria > Alphaproteobacteria > Methylorubrum)
The steps and any description are KEGG's general ones. This genome's genes are matched to them by orthology.
Only part of this genome's gene assignments is listed here.
Class: Metabolism > Lipid metabolism

beta-Oxidation (module M00087, partly present)
1) Palmitoyl-CoA => trans-Hexadec-2-enoyl-CoA. Palmitoyl-CoA + FAD <=> trans-Hexadec-2-enoyl-CoA + FADH2 (R01279, EC 1.3.8.7). Catalysed by acyl-CoA dehydrogenase: acd_3 (MSPGM_47220).
2) trans-Hexadec-2-enoyl-CoA <=> (S)-3-Hydroxyhexadecanoyl-CoA. (S)-3-Hydroxyhexadecanoyl-CoA <=> trans-Hexadec-2-enoyl-CoA + H2O (R04738, EC 4.2.1.17). Catalysed by 3-hydroxyacyl-CoA dehydrogenase / enoyl-CoA hydratase / 3-hydroxybutyryl-CoA epimerase: fadB_1 (MSPGM_32020).
3) (S)-3-Hydroxyhexadecanoyl-CoA <=> 3-Oxopalmitoyl-CoA. (S)-3-Hydroxyhexadecanoyl-CoA + NAD+ <=> 3-Oxopalmitoyl-CoA + NADH + H+ (R04737, EC 1.1.1.35). Catalysed by 3-hydroxyacyl-CoA dehydrogenase / enoyl-CoA hydratase / 3-hydroxybutyryl-CoA epimerase: fadB_1.
4) 3-Oxopalmitoyl-CoA <=> Tetradecanoyl-CoA + Acetyl-CoA. Reaction R03991.
5) Tetradecanoyl-CoA => trans-Tetradec-2-enoyl-CoA. Tetradecanoyl-CoA + FAD <=> trans-Tetradec-2-enoyl-CoA + FADH2 (R03990, EC 1.3.8.7). Catalysed by acyl-CoA dehydrogenase: acd_3.
6) trans-Tetradec-2-enoyl-CoA <=> (S)-3-Hydroxytetradecanoyl-CoA. (S)-3-Hydroxytetradecanoyl-CoA <=> trans-Tetradec-2-enoyl-CoA + H2O (R04740, EC 4.2.1.17). Catalysed by 3-hydroxyacyl-CoA dehydrogenase / enoyl-CoA hydratase / 3-hydroxybutyryl-CoA epimerase: fadB_1.
7) (S)-3-Hydroxytetradecanoyl-CoA <=> 3-Oxotetradecanoyl-CoA. (S)-3-Hydroxytetradecanoyl-CoA + NAD+ <=> 3-Oxotetradecanoyl-CoA + NADH (R04739, EC 1.1.1.35). Catalysed by 3-hydroxyacyl-CoA dehydrogenase / enoyl-CoA hydratase / 3-hydroxybutyryl-CoA epimerase: fadB_1.
8) 3-Oxotetradecanoyl-CoA <=> Lauroyl-CoA + Acetyl-CoA. Reaction R03858.
9) Lauroyl-CoA => 2-trans-Dodecenoyl-CoA. Lauroyl-CoA + FAD <=> 2-trans-Dodecenoyl-CoA + FADH2 (R03857, EC 1.3.8.7). Catalysed by acyl-CoA dehydrogenase: acd_3.
10) 2-trans-Dodecenoyl-CoA <=> (S)-3-Hydroxydodecanoyl-CoA. (S)-3-Hydroxydodecanoyl-CoA <=> 2-trans-Dodecenoyl-CoA + H2O (R04170, EC 4.2.1.17). Catalysed by 3-hydroxyacyl-CoA dehydrogenase / enoyl-CoA hydratase / 3-hydroxybutyryl-CoA epimerase: fadB_1.
11) (S)-3-Hydroxydodecanoyl-CoA <=> 3-Oxododecanoyl-CoA. (S)-3-Hydroxydodecanoyl-CoA + NAD+ <=> 3-Oxododecanoyl-CoA + NADH + H+ (R04741, EC 1.1.1.35). Catalysed by 3-hydroxyacyl-CoA dehydrogenase / enoyl-CoA hydratase / 3-hydroxybutyryl-CoA epimerase: fadB_1.
12) 3-Oxododecanoyl-CoA <=> Decanoyl-CoA + Acetyl-CoA. Reaction R04742.
13) Decanoyl-CoA => trans-Dec-2-enoyl-CoA. Decanoyl-CoA + FAD <=> trans-Dec-2-enoyl-CoA + FADH2 (R04754, EC 1.3.8.7). Catalysed by acyl-CoA dehydrogenase: acd_3.
14) trans-Dec-2-enoyl-CoA <=> (S)-Hydroxydecanoyl-CoA. (S)-Hydroxydecanoyl-CoA <=> trans-Dec-2-enoyl-CoA + H2O (R04744, EC 4.2.1.17). Catalysed by 3-hydroxyacyl-CoA dehydrogenase / enoyl-CoA hydratase / 3-hydroxybutyryl-CoA epimerase: fadB_1.
15) (S)-Hydroxydecanoyl-CoA <=> 3-Oxodecanoyl-CoA. Reaction R04743.
16) 3-Oxodecanoyl-CoA <=> Octanoyl-CoA + Acetyl-CoA. Reaction R03778.
17) Octanoyl-CoA => trans-Oct-2-enoyl-CoA. Octanoyl-CoA + FAD <=> trans-Oct-2-enoyl-CoA + FADH2 (R03777, EC 1.3.8.7). Catalysed by acyl-CoA dehydrogenase: acd_3.
18) trans-Oct-2-enoyl-CoA <=> (S)-3-Hydroxyoctanoyl-CoA. (S)-3-Hydroxyoctanoyl-CoA <=> trans-Oct-2-enoyl-CoA + H2O (R04746, EC 4.2.1.17). Catalysed by 3-hydroxyacyl-CoA dehydrogenase / enoyl-CoA hydratase / 3-hydroxybutyryl-CoA epimerase: fadB_1.
19) (S)-3-Hydroxyoctanoyl-CoA <=> 3-Oxooctanoyl-CoA. (S)-3-Hydroxyoctanoyl-CoA + NAD+ <=> 3-Oxooctanoyl-CoA + NADH + H+ (R04745, EC 1.1.1.35). Catalysed by 3-hydroxyacyl-CoA dehydrogenase / enoyl-CoA hydratase / 3-hydroxybutyryl-CoA epimerase: fadB_1.
20) 3-Oxooctanoyl-CoA <=> Hexanoyl-CoA + Acetyl-CoA. Reaction R04747.
21) Hexanoyl-CoA => trans-Hex-2-enoyl-CoA. Hexanoyl-CoA + FAD <=> trans-Hex-2-enoyl-CoA + FADH2 (R04751, EC 1.3.8.7). Catalysed by acyl-CoA dehydrogenase: acd_3.
22) trans-Hex-2-enoyl-CoA <=> (S)-Hydroxyhexanoyl-CoA. (S)-Hydroxyhexanoyl-CoA <=> trans-Hex-2-enoyl-CoA + H2O (R04749, EC 4.2.1.17). Catalysed by 3-hydroxyacyl-CoA dehydrogenase / enoyl-CoA hydratase / 3-hydroxybutyryl-CoA epimerase: fadB_1.
23) (S)-Hydroxyhexanoyl-CoA <=> 3-Oxohexanoyl-CoA. (S)-Hydroxyhexanoyl-CoA + NAD+ <=> 3-Oxohexanoyl-CoA + NADH + H+ (R04748, EC 1.1.1.35). Catalysed by 3-hydroxyacyl-CoA dehydrogenase / enoyl-CoA hydratase / 3-hydroxybutyryl-CoA epimerase: fadB_1.
24) 3-Oxohexanoyl-CoA <=> Butanoyl-CoA + Acetyl-CoA. Acetyl-CoA + Butanoyl-CoA <=> CoA + 3-Oxohexanoyl-CoA (R01177, EC 2.3.1.9). Catalysed by acetyl-CoA C-acetyltransferase: MSPGM_32050.
25) Butanoyl-CoA => Crotonoyl-CoA. Butanoyl-CoA + FAD <=> FADH2 + Crotonoyl-CoA (R01175, EC 1.3.8.7). Catalysed by acyl-CoA dehydrogenase: acd_3.
26) Crotonoyl-CoA <=> (S)-3-Hydroxybutanoyl-CoA. (S)-3-Hydroxybutanoyl-CoA <=> Crotonoyl-CoA + H2O (R03026, EC 4.2.1.17). Catalysed by 3-hydroxyacyl-CoA dehydrogenase / enoyl-CoA hydratase / 3-hydroxybutyryl-CoA epimerase: fadB_1.
27) (S)-3-Hydroxybutanoyl-CoA <=> Acetoacetyl-CoA. (S)-3-Hydroxybutanoyl-CoA + NAD+ <=> Acetoacetyl-CoA + NADH + H+ (R01975, EC 1.1.1.35). Catalysed by 3-hydroxyacyl-CoA dehydrogenase / enoyl-CoA hydratase / 3-hydroxybutyryl-CoA epimerase: fadB_1.
28) Acetoacetyl-CoA <=> Acetyl-CoA. 2 Acetyl-CoA <=> CoA + Acetoacetyl-CoA (R00238, EC 2.3.1.9). Catalysed by acetyl-CoA C-acetyltransferase: MSPGM_32050.

Further reactions
* Hexadecanoic acid <=> Palmitoyl-CoA. ATP + Hexadecanoic acid + CoA <=> AMP + Palmitoyl-CoA + Diphosphate (R01280, EC 6.2.1.3). Catalysed by long-chain-fatty-acid---CoA ligase: MSPGM_17480, fadD_2 (MSPGM_36360).
* (S)-3-Hydroxybutanoyl-CoA <=> (R)-3-Hydroxybutanoyl-CoA (R03276, EC 5.1.2.3). Catalysed by 3-hydroxyacyl-CoA dehydrogenase / enoyl-CoA hydratase / 3-hydroxybutyryl-CoA epimerase: fadB_1.
* Acyl-carrier protein + Long-chain fatty acid <=> Long-chain acyl-[acyl-carrier protein]. ATP + Long-chain fatty acid + Acyl-carrier protein <=> AMP + Diphosphate + Long-chain acyl-[acyl-carrier protein] (R01406, EC 6.2.1.20). Catalysed by acyl-[acyl-carrier-protein]-phospholipid O-acyltransferase / long-chain-fatty-acid--[acyl-carrier-protein] ligase: MSPGM_14300.
* Oxidized rubredoxin => Reduced rubredoxin. 2 Reduced rubredoxin + NAD+ + H+ <=> 2 Oxidized rubredoxin + NADH (R02000, EC 1.18.1.1). Catalysed by rubredoxin---NAD+ reductase: norW (MSPGM_10070).

Modules complete in this genome
* beta-Oxidation, acyl-CoA synthesis (M00086)
